Tetrahydrobiopterin biosynthesis in Conidiobolus coronatus NRRL 28638

Class: Cofactor biosynthesis. Proteins placed by automatic annotation (unreviewed entries).

Sub-pathway: tetrahydrobiopterin from 7,8-dihydroneopterin triphosphate
Step 1 of 3: 6-pyruvoyltetrahydropterin synthase (EC 4.2.3.12). Genes: CONCODRAFT_77274 (A0A137PF50)
  7,8-dihydroneopterin 3'-triphosphate = 6-pyruvoyl-5,6,7,8-tetrahydropterin + triphosphate + H(+) [RHEA:22048]
